Clusters of the STRING functional association network
Organism: Candida albicans SC5314

tRNA surveillance: RRP6, CaO19.6259, CaO19.5067, CaO19.81, CaO19.1304, CaO19.4078
Ski complex, and eRF1 domain 2: CaO19.7144, DOM34, SKI2, SKI8, SKI3
Peptidyl-lysine monomethylation, and N-terminal protein amino acid methylation: CaO19.7223, RMT2, RMS1, CaO19.4007, CaO19.7069
Elongator holoenzyme complex, and Protein urmylation: ELP3, CaO19.4701, CaO19.2711, CaO19.2631, KTI12, CaO19.3759, UBA4, URM1, NCS2, CaO19.2676, DAG7, NCS6
Elongator holoenzyme complex: ELP3, CaO19.4701, CaO19.2711, CaO19.2631, CaO19.3759, CaO19.2676
DNA-dependent RNA polymerase, and High mobility group: RPO41, CaO19.6499, GCF1, DIM1, NHP6
Mixed, incl. Sucrase/ferredoxin-like, and rRNA (uridine-N3-)-methyltransferase activity: CaO19.4963, CaO19.1772, CaO19.158, CaO19.7366, DOT4, CaO19.1789, CaO19.3204, CAALFM_CR04750WA, CaO19.6597, CaO19.2829
Mixed, incl. Sucrase/ferredoxin-like, and rRNA (uridine-N3-)-methyltransferase activity: CaO19.4963, CaO19.158, CaO19.7366, CaO19.1789, CaO19.6597
Peptidyl-diphthamide metabolic process, and Elongation factor G, domain III: CaO19.839, KTI11, CaO19.2191, CaO19.5678, ATS1, DPH1, DPH5, DPH2, MEF2, MEF1
Elongation factor G, domain III, and Peptidyl-diphthamide metabolic process: CaO19.839, DPH5, DPH2, MEF2, MEF1
Peptidyl-diphthamide metabolic process: KTI11, CaO19.2191, CaO19.5678, ATS1, DPH1
Mixed, incl. tRNA threonylcarbamoyladenosine metabolic process, and GTP binding domain: CaO19.6268, CaO19.2788, CaO19.4801, CaO19.1163, CaO19.7245, CaO19.2042, CaO19.1502, CaO19.182, QRI7, CAALFM_C406290WA, CaO19.2128, CaO19.2137, CaO19.7088, CaO19.7601, MTG2, MTG1, GON7, ERV46, CGI121, KAE1, MTO1, BUD32, CaO19.5941, CaO19.4846, CaO19.4740
Mixed, incl. GTP binding domain, and Peptidyl-tRNA hydrolase: CaO19.6268, CaO19.2788, CaO19.4801, CaO19.1163, CaO19.7245, CaO19.2042, CaO19.1502, CaO19.182, CaO19.2128, CaO19.2137, CaO19.7088, CaO19.7601, MTG2, MTG1, ERV46, MTO1, CaO19.5941, CaO19.4846, CaO19.4740
Mixed, incl. GTP binding domain, and Mitochondrial tRNA wobble uridine modification: CaO19.2788, CaO19.4801, CaO19.1163, CaO19.7245, CaO19.2042, CaO19.182, CaO19.2137, CaO19.7088, CaO19.7601, MTG2, MTG1, MTO1
Mixed, incl. Mitochondrial tRNA wobble uridine modification, and ADP-ribosylation factor family: CaO19.2788, CaO19.4801, CaO19.7245, CaO19.2042, CaO19.7088, MTO1
GTP binding domain, and SpoU rRNA Methylase family: CaO19.1163, CaO19.182, CaO19.7601, MTG2, MTG1
Mixed, incl. Osmosensory signaling pathway, and MAP kinase phosphatase activity: HOT1, MSN4, PTC1, STE11, STE50, PBS2, PTP2, SSK2, PTP3, SKO1, YPD1, PTP1, NIK1, OPY2, SLN1, MKC1, SSK1, CPP1, SHO1, HOG1
EKC/KEOPS complex: CAALFM_C406290WA, GON7, CGI121, KAE1, BUD32
Mixed, incl. Osmosensory signaling pathway, and SAM domain binding: HOT1, MSN4, STE11, STE50, PBS2, SSK2, SKO1, YPD1, OPY2, SLN1, SSK1, SHO1, HOG1
Mixed, incl. EamA domain, and Ornithine transport: FAD3, CaO19.7427, CaO19.7182, YMC1, DUS4
SAM domain binding, and NatB complex: STE11, STE50, PBS2, OPY2, SHO1
Protein refolding, and Chaperone binding: CaO19.4787, CAALFM_C114090WA, CaO19.1910, KAR2, LHS1, CaO19.4110, JEM1, SGT1, CaO19.2499, PPT1, STI1, MDJ1, CaO19.3438, HCH1, SBA1, SSQ1, HLJ1, CaO19.7173, YDJ1, HSP104, AHA1, HSP60, SSA1, SSA2, HSP90, SSC1, CaO19.5041, SNL1, FES1, LCL2, SIS1, CaO19.6408, SIL1, CaO19.6400, SSB1, CaO19.954, SSZ1, MGE1, CPR6, JJJ3, ZUO1, CTA8, CDC37, HSP78, MSI3
Protein refolding, and Chaperone binding: CaO19.4787, CAALFM_C114090WA, CaO19.1910, KAR2, LHS1, CaO19.4110, SGT1, CaO19.2499, PPT1, STI1, MDJ1, CaO19.3438, HCH1, SBA1, SSQ1, HLJ1, YDJ1, HSP104, AHA1, HSP60, SSA1, SSA2, HSP90, SSC1, SNL1, FES1, SIS1, CaO19.6408, SIL1, SSB1, CaO19.954, SSZ1, MGE1, CPR6, JJJ3, ZUO1, CTA8, CDC37, HSP78, MSI3
Protein refolding, and ATPase regulator activity: CaO19.4787, CAALFM_C114090WA, KAR2, LHS1, MDJ1, CaO19.3438, SSQ1, HLJ1, YDJ1, HSP104, HSP60, SSA1, SSA2, SSC1, SNL1, FES1, SIS1, CaO19.6408, SIL1, SSB1, CaO19.954, SSZ1, MGE1, ZUO1, CTA8, HSP78, MSI3
Chaperone cofactor-dependent protein refolding, and ATPase regulator activity: CAALFM_C114090WA, KAR2, LHS1, MDJ1, CaO19.3438, SSQ1, HLJ1, YDJ1, HSP104, HSP60, SSA1, SSA2, SSC1, SNL1, FES1, SIS1, SIL1, SSB1, MGE1, CTA8, HSP78, MSI3
Chaperone cofactor-dependent protein refolding, and ATPase regulator activity: CAALFM_C114090WA, MDJ1, SSQ1, YDJ1, HSP104, HSP60, SSA1, SSA2, SSC1, FES1, SIS1, SSB1, MGE1, CTA8, HSP78
ClpA/B family, and Immune System: YDJ1, HSP104, SSA1, SSA2, HSP78
Chaperone cofactor-dependent protein refolding, and Protein import into mitochondrial intermembrane space: CAALFM_C114090WA, MDJ1, SSQ1, HSP60, SSC1, MGE1
ATPase regulator activity, and IRE1-mediated unfolded protein response: KAR2, LHS1, CaO19.3438, HLJ1, SIL1
Mixed, incl. Hsp90 protein binding, and Protein stabilization: CaO19.1910, CaO19.4110, SGT1, CaO19.2499, PPT1, STI1, HCH1, SBA1, AHA1, HSP90, CPR6, CDC37
Hsp90 protein binding, and Response to hormone: STI1, SBA1, AHA1, HSP90, CPR6, CDC37
Chaperonin-containing T-complex, and Prefoldin: CaO19.2305, CaO19.1769, CaO19.5985, CaO19.2720, CCT6, YKE2, TCP1, CaO19.3687, CCT2, CCT7, CCT5, CaO19.1273, GIM5, CCT8, CCT3
Chaperonin-containing T-complex: CaO19.2720, CCT6, TCP1, CCT2, CCT7, CCT5, CCT8, CCT3
Prefoldin: CaO19.2305, CaO19.5985, YKE2, CaO19.3687, CaO19.1273, GIM5
Protein processing in endoplasmic reticulum, and Signal peptidase complex: SSH1, ERO1, WBP1, CaO19.834, CaO19.1392, CAALFM_C209910CA, CaO19.1761, KRE5, OST1, CAALFM_C306750WA, CaO19.7426, CaO19.2757, CaO19.5300, CAALFM_C405380CA, CWH41, IMP2, CaO19.3920, FGR47, PDI1, CaO19.3286, CAALFM_CR01490CA, SEC63, SPC2, SEC72, CaO19.4159, ROT2, CaO19.3843, SEC11, BMT4, AMS1, CaO19.3060, SEC62, CaO19.3994, SPC3, STT3, SEC61
Protein processing in endoplasmic reticulum, and Alpha-mannosidase activity: SSH1, ERO1, WBP1, CaO19.834, CaO19.1392, CAALFM_C209910CA, CaO19.1761, KRE5, OST1, CAALFM_C306750WA, CaO19.7426, CaO19.2757, CaO19.5300, CWH41, CaO19.3920, FGR47, PDI1, CaO19.3286, CAALFM_CR01490CA, SEC63, SEC72, ROT2, CaO19.3843, BMT4, AMS1, CaO19.3060, SEC62, CaO19.3994, STT3, SEC61
Oligosaccharyltransferase complex, and Post-translational protein targeting to membrane, translocation: SSH1, WBP1, CAALFM_C209910CA, CaO19.1761, OST1, CAALFM_C306750WA, CaO19.7426, CWH41, CAALFM_CR01490CA, SEC63, SEC72, CaO19.3843, CaO19.3060, SEC62, CaO19.3994, STT3, SEC61
Oligosaccharyltransferase complex: WBP1, CaO19.1761, OST1, CaO19.3994, STT3
Post-translational protein targeting to membrane, translocation: SSH1, CAALFM_C306750WA, CAALFM_CR01490CA, SEC63, SEC72, CaO19.3843, SEC62, SEC61
Mixed, incl. Endoplasmic reticulum lumen, and Glucosidase II complex: ERO1, CaO19.1392, KRE5, CaO19.2757, CaO19.5300, CaO19.3920, FGR47, PDI1, CaO19.3286, ROT2, BMT4
